Na+-translocating Fd:NADH oxidoreductase in Paenacidovorax monticola KACC 19171

Genome GCF_014489595.1 (Betaproteobacteria); 2 of 6 orthologous groups present.

- RnfB, Na+-translocating ferredoxin:NAD+ oxidoreductase RNF, RnfB subunit (COG2878; EC 7.2.1.2): H9L24_RS04375 (WP_187737136.1, 202 aa)
- RnfG, Na+-translocating ferredoxin:NAD+ oxidoreductase RNF, RnfG subunit (COG4659; EC 7.2.1.2): H9L24_RS11175 (WP_187738317.1, 181 aa)
Not found in this genome: RnfA (COG4657), RnfC (COG4656), RnfD (COG4658), RnfE (COG4660)
